Organism: Nocardiopsis sinuspersici. Proteins placed by automatic annotation (unreviewed entries).

Member: deoxyribokinase (EC 2.7.1.229). Genes: deoK (NOSIN_19080, A0A1V3C9V2)
  2-deoxy-D-ribose + ATP = 2-deoxy-D-ribose 5-phosphate + ADP + H(+) [RHEA:30871]

Pathway: D-ribose degradation (carbohydrate metabolism) in Nocardiopsis sinuspersici.
